Organism: Candidatus Mcinerneyibacterium aminivorans. Proteins placed by automatic annotation (unreviewed entries).

Sub-pathway: spermidine from putrescine
Step 1 of 1: spermidine synthase (EC 2.5.1.16). Genes: speE (FXF47_04095, A0A5D0MCJ0)
  S-adenosyl 3-(methylsulfanyl)propylamine + putrescine = S-methyl-5'-thioadenosine + spermidine + H(+) [RHEA:12721]

Pathway: spermidine biosynthesis (amine and polyamine biosynthesis) in Candidatus Mcinerneyibacterium aminivorans.
